MapMan bin: Carbohydrate metabolism > mannose metabolism > aldose 6-phosphate reductase
Species: Ananas comosus
Database: MapMan bin assignment (PLAZA 5.0)
Identifier: 3.6.3
Parent bin: Carbohydrate metabolism > mannose metabolism

Genes assigned to this bin (1):
- LOC109728763 (NADP-dependent D-sorbitol-6-phosphate dehydrogenase-like)
